L-tryptophan biosynthesis in Kosakonia oryzendophytica

Class: Amino-acid biosynthesis. Proteins placed by automatic annotation (unreviewed entries).

Sub-pathway: L-tryptophan from chorismate
Step 1 of 5: anthranilate synthase (EC 4.1.3.27). Genes: GA0061071_10571 (A0A1C4BJ04)
  chorismate + L-glutamine = anthranilate + pyruvate + L-glutamate + H(+) [RHEA:21732]
Step 2 of 5: anthranilate phosphoribosyltransferase (EC 2.4.2.18); anthranilate synthase (EC 4.1.3.27). Genes: trpD (GA0061071_10570, A0A1C4BIY3)
  N-(5-phospho-beta-D-ribosyl)anthranilate + diphosphate = 5-phospho-alpha-D-ribose 1-diphosphate + anthranilate [RHEA:11768]
  chorismate + L-glutamine = anthranilate + pyruvate + L-glutamate + H(+) [RHEA:21732]
Step 4 of 5: indole-3-glycerol-phosphate synthase (EC 4.1.1.48); phosphoribosylanthranilate isomerase (EC 5.3.1.24). Genes: trpF (GA0061071_10569, A0A1C4BJ05)
  1-(2-carboxyphenylamino)-1-deoxy-D-ribulose 5-phosphate + H(+) = (1S,2R)-1-C-(indol-3-yl)glycerol 3-phosphate + CO2 + H2O [RHEA:23476]
  N-(5-phospho-beta-D-ribosyl)anthranilate = 1-(2-carboxyphenylamino)-1-deoxy-D-ribulose 5-phosphate [RHEA:21540]
Step 5 of 5: tryptophan synthase (EC 4.2.1.20). Genes: trpA (GA0061071_10567, A0A1C4BI66), trpB (GA0061071_10568, A0A1C4BIC6)
  (1S,2R)-1-C-(indol-3-yl)glycerol 3-phosphate + L-serine = D-glyceraldehyde 3-phosphate + L-tryptophan + H2O [RHEA:10532]
